Clusters of the STRING functional association network
Organism: Thermotoga maritima MSB8
Each line gives the genes, then the name.

TM_1646, TM_1647, TM_1648, TM_1649, TM_1652, TM_1654, TM_1655 -> Mixed, incl. PAS domain, and OmpR/PhoB-type DNA-binding domain
TM_1659, TM_1660, def, TM_1664, TM_1665 -> Mixed, incl. Methyltransferase small domain, and Peptidase M23
TM_0224, TM_0445, TM_1258, TM_1259, phoU1, pstB, TM_1262, TM_1263, TM_1264, TM_1265, TM_1266, TM_1267, TM_1268, TM_1269 -> Mixed, incl. Phosphate ion transport, and Biotin and thiamin synthesis-associated domain
phoU1, pstB, TM_1262, TM_1263, TM_1264 -> Phosphate ion transport
TM_0224, TM_0445, TM_1266, TM_1267, TM_1268, TM_1269 -> Mixed, incl. Biotin and thiamin synthesis-associated domain, and Biotin/lipoate A/B protein ligase family
TM_0122, TM_0123, TM_0124, TM_0125, TM_0126, TM_0127 -> Mixed, incl. Periplasm, and Response to metal ion
TM_1046, minC, TM_1048, TM_1049, TM_1050, TM_1051, TM_1052, TM_1053, TM_1055, TM_1524, TM_1525, TM_1869, minD, TM_1871, TM_1872 -> Mixed, incl. Peptidase M42, and Regulation of cell cycle
TM_1049, TM_1050, TM_1051, TM_1052, TM_1053, TM_1055 -> Mixed, incl. Peptidase M42, and Helix-hairpin-helix DNA-binding motif, class 1
minC, TM_1869, minD, TM_1871, TM_1872 -> Regulation of cell cycle, and AAA domain
TM_0160, TM_0161, TM_0162, TM_0163, TM_0164, TM_0314, TM_0315, TM_0316, TM_0317, TM_0318, TM_0319, TM_0320, TM_0538, menG, TM_0875, TM_0876, TM_0991, TM_0992, uppS, TM_1527, menA, TM_1529, TM_1530, TM_1531, TM_1532, TM_1533, TM_1534, TM_1535, TM_1536, TM_1537 -> Mostly uncharacterized, incl. Prenyltransferase activity, and Cation efflux family
TM_0161, menG, uppS, TM_1527, menA, TM_1529, TM_1530, TM_1531, TM_1532, TM_1533, TM_1534, TM_1535, TM_1536, TM_1537 -> Mixed, incl. Prenyltransferase activity, and Electron transfer flavoprotein, alpha/beta-subunit, N-terminal
TM_1530, TM_1531, TM_1532, TM_1533, TM_1534 -> Electron transfer flavoprotein, alpha/beta-subunit, N-terminal, and FAD binding
TM_0161, menG, uppS, menA, TM_1535 -> Prenyltransferase activity, and Polyprenyl synthetase
prmC, TM_0667, era, rnc, TM_1240, prfA, rsmA, pth -> Mixed, incl. N-methyltransferase activity, and RF-1 domain
TM_0314, TM_0315, TM_0316, TM_0317, TM_0318, TM_0319, TM_0320, TM_0538, TM_0875, TM_0876, TM_0991, TM_0992 -> Mixed, incl. Cation efflux family, and Heavy-metal-associated, conserved site
TM_0315, TM_0316, TM_0317, TM_0318, TM_0320 -> Heavy-metal-associated, conserved site, and AhpD-like
TM_0538, TM_0875, TM_0876, TM_0991, TM_0992 -> Cation efflux family, and Six-bladed beta-propeller, TolB-like
TM_0681, TM_0682, TM_0683, TM_0684, TM_0937, TM_0938, TM_0940, TM_0941, TM_0942, TM_0944, TM_1111, TM_1112, TM_1113, TM_1114, TM_1115, TM_1116, TM_1117, TM_1118 -> Mostly uncharacterized, incl. Methyltransferase domain 25, and Type II/III secretion system
TM_0681, TM_0682, TM_0683, TM_0684, TM_0937, TM_0938, TM_0940, TM_0941, TM_0942, TM_0944 -> Mixed, incl. Methyltransferase domain 25, and RNA pseudouridylate synthase
TM_0937, TM_0938, TM_0940, TM_0941, TM_0942 -> Mixed, incl. Methyltransferase domain 25, and RNA pseudouridylate synthase
TM_1113, TM_1114, TM_1115, TM_1116, TM_1117, TM_1118 -> Mixed, incl. Type II/III secretion system, and Immunoglobulin-like fold
TM_0685, TM_0687, TM_0690, TM_0691, TM_0693 -> Mixed, incl. Nucleoid, and Transglycosylase SLT domain
araA, TM_0280, TM_0281, TM_0282, TM_0283, TM_0284, TM_0285, TM_0286, TM_0287, TM_0288, TM_0310, TM_0509, TM_0828, TM_0896, TM_1059, TM_1060, TM_1061, TM_1062, TM_1063, TM_1064, TM_1065, TM_1066, TM_1067, TM_1068, TM_1069, TM_1070, TM_1071, TM_1072, TM_1073, TM_1074, galK, galT, galA, lacZ, TM_1195, TM_1231, TM_1277, TM_1279, TM_1280, bglT, aglA, TM_1851 -> Mixed, incl. Galactose metabolism, and Pentose and glucuronate interconversions
araA, TM_0280, TM_0281, TM_0282, TM_0283, TM_0284, TM_0285, TM_0286, TM_0287, TM_0288, TM_0310, TM_0509, TM_0896, TM_1068, galK, galT, galA, lacZ, TM_1195, TM_1231, TM_1277, TM_1279, TM_1280, bglT, aglA, TM_1851 -> Mixed, incl. Galactose metabolism, and Mannose metabolic process
TM_0282, TM_0310, TM_0509, TM_0896, TM_1068, galK, galT, galA, lacZ, TM_1195, TM_1231, TM_1277, TM_1279, TM_1280, bglT, aglA, TM_1851 -> Galactose metabolism, and Mannose metabolic process
TM_0282, TM_0310, TM_0509, TM_0896, galK, galT, galA, lacZ, TM_1195, aglA -> Galactose metabolic process, and Glycoside hydrolase-type carbohydrate-binding
TM_0310, galA, lacZ, TM_1195, aglA -> Galactosidase activity
TM_0282, TM_0509, TM_0896, galK, galT -> Galactose metabolic process, and UDP-glucose 4-epimerase activity
TM_1068, TM_1231, TM_1277, TM_1279, TM_1280, bglT, TM_1851 -> Mixed, incl. Mannose metabolic process, and Glycoside hydrolase, family 4, conserved site
araA, TM_0280, TM_0281, TM_0283, TM_0284, TM_0285 -> Mixed, incl. Arabinose metabolic process, and Glycerol dehydrogenase
TM_0828, TM_1059, TM_1060, TM_1061, TM_1062, TM_1063, TM_1064, TM_1065, TM_1066, TM_1067, TM_1069, TM_1070, TM_1071, TM_1072, TM_1073, TM_1074 -> Mixed, incl. Fructose and mannose metabolism, and Galactose-binding-like domain superfamily
TM_1063, TM_1064, TM_1065, TM_1066, TM_1067 -> Mixed, incl. N-terminal TM domain of oligopeptide transport permease C, and ABC transporter type 1, GsiC-like, N-terminal domain
leuS, gatC, tyrS, proS, fmt, pheS, pheT, argS, gatA, gatB, gltX1, ileS, aspS, TM_1512, lysS, rlmN, valS, gltX2 -> tRNA aminoacylation, and NusB/RsmB/TIM44
TM_1070, TM_1071, TM_1072, TM_1073, TM_1074 -> Mixed, incl. Class II aldolase/adducin N-terminal, and Hexose catabolic process
leuS, tyrS, proS, pheS, pheT, argS, ileS, aspS, lysS, valS, gltX2 -> Aminoacyl-tRNA synthetase
TM_0025, aguA, xynA, TM_0063, uxaC, TM_0065, TM_0066, TM_0067, TM_0068, uxuA, TM_0070, TM_0076, TM_0305, TM_0308, TM_0424, TM_0425, TM_0426, TM_0427, TM_0428, mcp1, TM_0430, TM_0431, TM_0432, pelA, TM_0434, TM_0435, TM_0436, TM_0437, TM_0438, TM_0439, TM_0440, TM_0441, TM_0442, TM_0443, TM_0949, TM_0950, TM_0951, TM_1200, TM_1201, TM_1848, TM_1849 -> Mixed, incl. Glycoside hydrolase superfamily, and Pentose and glucuronate interconversions
TM_0063, uxaC, TM_0065, TM_0066, TM_0067, TM_0068, uxuA, TM_0424, TM_0425, TM_0426, TM_0427, TM_0428, mcp1, TM_0430, TM_0431, TM_0432, TM_0434, TM_0435, TM_0436, TM_0437, TM_0438, TM_0439, TM_0440, TM_0441, TM_0442, TM_0443 -> Mixed, incl. Pentose and glucuronate interconversions, and Pentose phosphate pathway
TM_0424, TM_0425, TM_0426, TM_0427, TM_0428, mcp1, TM_0430, TM_0431, TM_0432, TM_0434, TM_0435, TM_0436, TM_0437, TM_0438, TM_0439, TM_0441, TM_0442, TM_0443 -> Mixed, incl. Oxidoreductase family, NAD-binding Rossmann fold, and Oxidoreductase activity, acting on the CH-OH group of donors, NAD or NADP as acceptor
TM_0438, TM_0439, TM_0441, TM_0442, TM_0443 -> Mixed, incl. Pentose shunt, and Racemase and epimerase activity, acting on hydroxy acids and derivatives
leuS, proS, argS, ileS, lysS, gltX2 -> Aminoacyl-tRNA synthetase, class I, conserved site, and Aminoacyl-tRNA synthetase, class II (D/K/N)
